AGORA2 Christensenella timonensis DSM 102800: Fatty acid oxidation
Organism: Christensenella timonensis DSM 102800
9 reactions and 10 genes.

reaction | equation | compartment | EC | gene rule | PMID
ACACT2r: acetyl-CoA C-acyltransferase (butanoyl-CoA) (r) | Acetyl-CoA + Butanoyl-CoA <-> 3-Oxohexanoyl-CoA + CoA | cytosol | 2.3.1.16 | (BN6471_RS06340 or BN6471_RS10670 or BN6471_RS02675 or BN6471_RS04790) or (BN6471_RS04790 or BN6471_RS07325 or BN6471_RS10670 or BN6471_RS06340 or BN6471_RS02675) | -
ACACT3r: acetyl-CoA C-acyltransferase (hexanoyl-CoA) (r) | Acetyl-CoA + Hexanoyl-CoA (n-C6:0CoA) <-> 3-Oxooctanoyl-CoA + CoA | cytosol | 2.3.1.16 | BN6471_RS04790 or BN6471_RS06340 or BN6471_RS10670 or BN6471_RS02675 | -
ACACT4r: acetyl-CoA C-acyltransferase (octanoyl-CoA) (r) | Acetyl-CoA + Octanoyl-CoA (n-C8:0CoA) <-> 3-Oxodecanoyl-CoA + CoA | cytosol | 2.3.1.16 | (BN6471_RS04790 or BN6471_RS02675 or BN6471_RS06340 or BN6471_RS10670) or (BN6471_RS04790 or BN6471_RS02675 or BN6471_RS10670 or BN6471_RS06340) | -
ACACT5r: acetyl-CoA C-acyltransferase (decanoyl-CoA) (r) | Acetyl-CoA + Decanoyl-CoA (n-C10:0CoA) <-> 3-Oxododecanoyl-CoA + CoA | cytosol | 2.3.1.16 | (BN6471_RS04790 or BN6471_RS10670 or BN6471_RS06340 or BN6471_RS02675) or (BN6471_RS04790 or BN6471_RS06340 or BN6471_RS10670 or BN6471_RS02675) | -
ACACT6r: acetyl-CoA C-acyltransferase (dodecanoyl-CoA) (r) | Acetyl-CoA + Dodecanoyl-CoA (n-C12:0CoA) <-> 3-Oxotetradecanoyl-CoA + CoA | cytosol | 2.3.1.16 | (BN6471_RS02675 or BN6471_RS06340 or BN6471_RS10670 or BN6471_RS04790) or (BN6471_RS10670 or BN6471_RS06340 or BN6471_RS02675 or BN6471_RS04790) | -
ACACT7r: acetyl-CoA C-acyltransferase (tetradecanoyl-CoA) (r) | Acetyl-CoA + Tetradecanoyl-CoA (n-C14:0CoA) <-> 3-oxopalmitoyl-CoA(4-) + CoA | cytosol | 2.3.1.16 | BN6471_RS06340 or BN6471_RS10670 or BN6471_RS02675 or BN6471_RS04790 | -
ACCOAC: Acetyl Coenzyme A Carboxylase | Acetyl-CoA + ATP + Bicarbonate -> ADP + H+ + Malonyl-CoA + phosphate | cytosol | 6.4.1.2 | (BN6471_RS09415 or BN6471_RS05235) or (BN6471_RS09415 or BN6471_RS05230) | -
MCOATA: Malonyl Coenzyme A-Acp Transacylase | acyl carrier protein + Malonyl-CoA <-> CoA + Malonyl-[acyl-carrier protein] | cytosol | 2.3.1.85 | BN6471_RS05200 or BN6471_RS05195 | -
ACOATA: Acetyl Coenzyme A Acp Transacylase | acyl carrier protein + Acetyl-CoA <-> Acetyl-ACP + CoA | cytosol | 2.3.1.38 | BN6471_RS05195 | -